A KEGG organism pathway
Organism: Dickeya solani IPO 2222 (Prokaryotes > Bacteria > Enterobacteria > Dickeya)
The steps and any description are KEGG's general ones. This genome's genes are matched to them by orthology.

## Reactions
  Propenoyl-CoA <=> 3-Hydroxypropionyl-CoA. 3-Hydroxypropionyl-CoA <=> Propenoyl-CoA + H2O (R03045, EC 4.2.1.17). Catalysed by 3-hydroxyacyl-CoA dehydrogenase / enoyl-CoA hydratase / 3-hydroxybutyryl-CoA epimerase: fadJ (A4U42_02140); 3-hydroxyacyl-CoA dehydrogenase / enoyl-CoA hydratase / 3-hydroxybutyryl-CoA epimerase / enoyl-CoA isomerase: fadB (A4U42_10145).
  3-Oxopropanoate => Acetyl-CoA. 3-Oxopropanoate + CoA + NAD+ <=> Acetyl-CoA + CO2 + NADH + H+ (R00705, EC 1.2.1.18, 1.2.1.27). Catalysed by malonate-semialdehyde dehydrogenase (acetylating) / methylmalonate-semialdehyde dehydrogenase: A4U42_12905.
  3-Oxopropanoate => Acetyl-CoA. 3-Oxopropanoate + CoA + NADP+ <=> Acetyl-CoA + CO2 + NADPH + H+ (R00706, EC 1.2.1.18). Catalysed by malonate-semialdehyde dehydrogenase (acetylating) / methylmalonate-semialdehyde dehydrogenase: A4U42_12905.
  beta-Alanine <=> 3-Oxopropanoate. beta-Alanine + 2-Oxoglutarate <=> 3-Oxopropanoate + L-Glutamate (R00908, EC 2.6.1.19). Catalysed by 4-aminobutyrate aminotransferase: A4U42_20815.
  beta-Alanine => Pantothenate. ATP + (R)-Pantoate + beta-Alanine <=> AMP + Diphosphate + Pantothenate (R02473, EC 6.3.2.1). Catalysed by pantoate--beta-alanine ligase: panC (A4U42_03590).
  L-Aspartate => beta-Alanine. L-Aspartate <=> beta-Alanine + CO2 (R00489, EC 4.1.1.11). Catalysed by aspartate 1-decarboxylase: A4U42_03595.
  4-Aminobutyraldehyde => 4-Aminobutanoate. 4-Aminobutyraldehyde + NAD+ + H2O <=> 4-Aminobutanoate + NADH + H+ (R02549, EC 1.2.1.19). Catalysed by aminobutyraldehyde dehydrogenase: A4U42_16660.

The pathway described above: beta-Alanine metabolism - Dickeya solani IPO 2222
KEGG pathway dso00410
Class: Metabolism > Metabolism of other amino acids
